Lipopolysaccharide biosynthesis in Leptospira fluminis

Class: Bacterial outer membrane biogenesis. Proteins placed by automatic annotation (unreviewed entries).

Member: 3-deoxy-8-phosphooctulonate synthase (EC 2.5.1.55). Genes: kdsA (EHO61_08490, A0A4R9GQ20)
  D-arabinose 5-phosphate + phosphoenolpyruvate + H2O = 3-deoxy-alpha-D-manno-2-octulosonate-8-phosphate + phosphate [RHEA:14053]
